A KEGG organism pathway
Organism: Candidatus Nitrosomarinus catalinensis (Prokaryotes > Archaea > Nitrososphaerota > Nitrosomarinus)
Genes are placed on KEGG's reference pathway by orthology. The organism may not use every step.

[Reactions]
* UDP-N-acetyl-alpha-D-glucosamine => UDP-2-acetamido-2,6-dideoxy-beta-L-arabino-hexos-4-ulose. UDP-N-acetyl-alpha-D-glucosamine <=> UDP-2-acetamido-2,6-dideoxy-beta-L-arabino-hexos-4-ulose + H2O (R09697, EC 4.2.1.115). Catalysed by UDP-N-acetylglucosamine 4,6-dehydratase: NMSP_0142.
* UDP-glucose => UDP-glucuronate. UDP-glucose + H2O + 2 NAD+ <=> UDP-glucuronate + 2 NADH + 2 H+ (R00286, EC 1.1.1.22). Catalysed by UDPglucose 6-dehydrogenase: aglM (NMSP_0136).
* UDP-N-acetyl-alpha-D-glucosamine => UDP-N-acetyl-2-amino-2-deoxy-D-glucuronate. UDP-N-acetyl-alpha-D-glucosamine + 2 NAD+ + H2O <=> UDP-N-acetyl-2-amino-2-deoxy-D-glucuronate + 2 NADH + 2 H+ (R00421, EC 1.1.1.136). Catalysed by UDP-N-acetyl-D-glucosamine dehydrogenase: wecC (NMSP_0130).
* GDP-4-dehydro-6-deoxy-D-mannose => GDP-4-amino-4,6-dideoxy-alpha-D-mannose. GDP-4-amino-4,6-dideoxy-alpha-D-mannose + 2-Oxoglutarate <=> GDP-4-dehydro-6-deoxy-D-mannose + L-Glutamate (R10460, EC 2.6.1.102). Catalysed by perosamine synthetase: NMSP_0143, aspC_3 (NMSP_1667).
* 2,4-Diacetamido-2,4,6-trideoxy-D-mannopyranose => N,N'-Diacetyllegionaminate. 2,4-Diacetamido-2,4,6-trideoxy-D-mannopyranose + Phosphoenolpyruvate + H2O <=> N,N'-Diacetyllegionaminate + Orthophosphate (R10304, EC 2.5.1.101). Catalysed by N,N'-diacetyllegionaminate synthase: NMSP_0147.
* UDP-N-acetyl-alpha-D-glucosamine <=> UDP-N-acetyl-D-mannosamine (R00420, EC 5.1.3.14). Catalysed by UDP-N-acetylglucosamine 2-epimerase (non-hydrolysing): wecB (NMSP_0126).
* D-Mannose 1-phosphate <=> GDP-mannose. GTP + D-Mannose 1-phosphate <=> Diphosphate + GDP-mannose (R00885, EC 2.7.7.13). Catalysed by mannose-1-phosphate guanylyltransferase: aglF_2 (NMSP_1132), glmU_2 (NMSP_1302).
* D-Glucose 1-phosphate <=> UDP-glucose. UTP + D-Glucose 1-phosphate <=> Diphosphate + UDP-glucose (R00289, EC 2.7.7.9). Catalysed by UTP--glucose-1-phosphate uridylyltransferase: aglF_1 (NMSP_0135).

Name of this pathway: O-Antigen nucleotide sugar biosynthesis - Candidatus Nitrosomarinus catalinensis
KEGG pathway nct00541
Class: Metabolism > Glycan biosynthesis and metabolism
